Organism: Shewanella oneidensis MR-1
Source: SONE211586Cyc 22.5 (computationally predicted pathway/genome database)

Reactions in order:
1. 2 superoxide + 2 H+ => hydrogen peroxide + oxygen (EC 1.15.1.1)
   enzyme: Fe/Mn superoxide dismutase SodB, encoded by sodB (SO_2881); located in periplasm
2. 2 hydrogen peroxide => 2 H2O + oxygen (EC 1.11.1.6, 1.11.1.21)
   enzyme: catalase HPII KatB, encoded by katB (SO_1070); located in periplasm
   enzyme: bifunctional catalase/peroxidase HPI KatG, encoded by katG (SO_0725)
   enzyme: bifunctional catalase/peroxidase HPI KatG, encoded by katG (SO_4405); located in cytosol

Genes (3): sodB, katB, katG

This is the pathway superoxide radicals degradation

Identifier: DETOX1-PWY
Synonyms: removal of superoxide radicals
Pathway class: Reactive Oxygen Species Degradation
Part of: reactive oxygen species degradation
Evidence: computational
